CDP-diacylglycerol biosynthesis in Lacrimispora algidixylanolytica

Class: Phospholipid metabolism. Proteins placed by automatic annotation (unreviewed entries).

Sub-pathway: CDP-diacylglycerol from sn-glycerol 3-phosphate
Step 3 of 3: phosphatidate cytidylyltransferase (EC 2.7.7.41). Genes: BET01_09360 (A0A419SUP1)
  a 1,2-diacyl-sn-glycero-3-phosphate + CTP + H(+) = a CDP-1,2-diacyl-sn-glycerol + diphosphate [RHEA:16229]
